Isoprenoid biosynthesis in Desulfocurvibacter africanus sub africanus Walvis Bay

Genome GCF_000212675.2 (Thermodesulfobacteriota); 11 of 18 orthologous groups present.

- GlpA, Glycerol-3-phosphate dehydrogenase (COG0578; EC 1.1.5.3): DESAF_RS04895 (WP_014259145.1, 532 aa)
- GpsA, Glycerol-3-phosphate dehydrogenase (COG0240; EC 1.1.1.94): DESAF_RS08885 (WP_014259874.1, 331 aa)
- Idi, Isopentenyldiphosphate isomerase (COG1443; EC 5.3.3.2): DESAF_RS15455 (WP_014261029.1, 187 aa)
- LldD, Isopentenyl-diphosphate delta-isomerase (COG1304; EC 5.3.3.2): DESAF_RS07250 (WP_014259579.1, 338 aa)
- Dxr, 1-deoxy-D-xylulose 5-phosphate reductoisomerase (COG0743; EC 1.1.1.267): DESAF_RS13280 (WP_014260668.1, 423 aa)
- IspA, Geranylgeranyl pyrophosphate synthase (COG0142; EC 2.5.1.10): DESAF_RS08815 (WP_014259861.1, 334 aa), DESAF_RS14855 (WP_014260927.1, 298 aa)
- IspD, 2-C-methyl-D-erythritol 4-phosphate cytidylyltransferase (COG1211; EC 2.7.7.60): DESAF_RS12445 (WP_014260507.1, 410 aa)
- IspE, 4-diphosphocytidyl-2-C-methyl-D-erythritol 2-phosphate synthase (COG1947; EC 2.7.1.148): DESAF_RS19285 (WP_047170663.1, 308 aa)
- IspF, 2-C-methyl-D-erythritol 2,4-cyclodiphosphate synthase (COG0245; EC 4.6.1.12): DESAF_RS12445 (WP_014260507.1, 410 aa)
- IspG, 4-hydroxy-3-methylbut-2-enyl diphosphate synthase IspG/GcpE (COG0821; EC 1.17.7.1;EC 1.17.7.3): DESAF_RS14830 (WP_014260922.1, 364 aa)
- IspH, 4-Hydroxy-3-methylbut-2-enyl diphosphate reductase IspH (COG0761; EC 1.17.7.4): DESAF_RS00910 (WP_014258409.1, 282 aa)
Not found in this genome: DAK1 (COG2376), GldA (COG0371), PksG (COG3425), HMG1 (COG1257), ERG12 (COG1577), ERG8 (COG3890), MVD1 (COG3407)
